One subsystem of AGORA2 Blautia producta ERR2221380, a genome-scale metabolic model of Blautia producta ERR2221380, version 2.01: 7 reactions and 5 genes.

1. acyl-carrier protein synthase, EC 2.7.8.7
   apoprotein + CoA => acyl carrier protein + H+ + adenosine 3,5-bismonophosphate(4-)  (cytosol)

2. 2 dehydropantoate 2 reductase, EC 1.1.1.169
   2-Dehydropantoate + H+ + NADPH <=> NADP+ + (R)-Pantoate  (cytosol)
   Genes: ERR2221380.contigs.RAST.CDS.5292 or ERR2221380.contigs.RAST.CDS.1109

3. Pantothenate Kinase, EC 2.7.1.33
   ATP + (R)-Pantothenate => D-4-Phosphopantothenate + ADP + H+  (cytosol)
   Genes: ERR2221380.contigs.RAST.CDS.4399

4. Phosphopantothenate-Cysteine Ligase, EC 6.3.2.-, 6.3.2.5
   D-4-Phosphopantothenate + ATP + L-cysteine => N-((R)-4-Phosphopantothenoyl)-L-cysteine + AMP + H+ + Diphosphate  (cytosol)

5. Phosphopantothenoylcysteine Decarboxylase, EC 4.1.1.36
   N-((R)-4-Phosphopantothenoyl)-L-cysteine + H+ => CO2 + Pantetheine 4-phosphate  (cytosol)

6. Phosphopantetheine Adenylyltransferase (Ec 2.7.7.3)
   ATP + H+ + Pantetheine 4-phosphate => Dephospho-CoA + Diphosphate  (cytosol)
   Genes: ERR2221380.contigs.RAST.CDS.3898

7. Dephospho Coenzyme A Kinase, EC 2.7.1.24
   ATP + Dephospho-CoA => ADP + CoA + H+  (cytosol)
   Genes: ERR2221380.contigs.RAST.CDS.1141

Genes: ERR2221380.contigs.RAST.CDS.1141, ERR2221380.contigs.RAST.CDS.5292, ERR2221380.contigs.RAST.CDS.1109, ERR2221380.contigs.RAST.CDS.4399, ERR2221380.contigs.RAST.CDS.3898

Subsystem: CoA synthesis